Porphyrin and chlorophyll metabolism in Aliivibrio sp.
Subsystem of Aliivibrio_sp__A20_bc64__testmultiplegenomes_RAST_fbamodel_SEED_model (TheMEMOLab/SalmonMicrobialGenomeAtlas_SMGA), a genome-scale metabolic model of Aliivibrio sp.. It holds 23 reactions and 15 genes.
The model file names no subsystems; reactions are grouped by the subsystem or pathway that their identifiers have in BiGG, VMH, KEGG or MetaCyc, so a group may be only a fragment of its pathway.

- 4 H+ + UroporphyrinogenI => 4 CO2 + CoproporphyrinogenI in the cytosol_0. Uroporphyrinogen I carboxy-lyase (EC 4.1.1.37), encoded by Aliivibrio_sp._A20_bc64__testmultiplegenomes.RAST.CDS.887.
- ATP + H+ + Cob(I)yrinate diamide => Triphosphate + Adenosyl cobyrinate diamide in the cytosol_0. ATP:cob(I)yrinic acid-a,c-diamide Cobeta-adenosyltransferase (EC 2.5.1.17), encoded by Aliivibrio_sp._A20_bc64__testmultiplegenomes.RAST.CDS.2987 or (Aliivibrio_sp._A20_bc64__testmultiplegenomes.RAST.CDS.2842 or Aliivibrio_sp._A20_bc64__testmultiplegenomes.RAST.CDS.1552).
- 4 H2O + 4 ATP + 4 L-Glutamine + Adenosyl cobyrinate diamide => 4 ADP + 4 Phosphate + 4 L-Glutamate + 4 H+ + Adenosylcobyric acid in the cytosol_0. adenosylcobyric acid synthase (glutamine-hydrolysing) (EC 6.3.5.10), encoded by Aliivibrio_sp._A20_bc64__testmultiplegenomes.RAST.CDS.3087.
- ATP + (R)-1-Aminopropan-2-yl phosphate + Adenosylcobyric acid => ADP + Phosphate + H+ + Adenosyl cobinamide phosphate in the cytosol_0. adenosylcobyric acid:(R)-1-aminopropan-2-yl phosphate ligase (EC 6.3.1.10), encoded by Aliivibrio_sp._A20_bc64__testmultiplegenomes.RAST.CDS.275.
- GTP + Adenosyl cobinamide phosphate => PPi + H+ + Adenosylcobinamide-GDP in the cytosol_0. Adenosyl cobinamide phosphate guanyltransferase (EC 2.7.7.62), encoded by unknown gene.
- Adenosylcobinamide-GDP + alpha-Ribazole => H+ + GMP + Calomide in the cytosol_0. Adenosylcobalamin 5'-phosphate synthase (EC 2.7.8.26), encoded by unknown gene.
- ATP + 1-Aminopropan-2-ol + Adenosylcobyric acid => ADP + Phosphate + H+ + Adenosyl cobinamide in the cytosol_0. adenosylcobyric acid:(R)-1-aminopropan-2-ol ligase (ADP-forming) (EC 6.3.1.10), encoded by Aliivibrio_sp._A20_bc64__testmultiplegenomes.RAST.CDS.275.
- ATP + Adenosyl cobinamide => ADP + H+ + Adenosyl cobinamide phosphate in the cytosol_0. Adenosyl cobinamide kinase (EC 2.7.1.156), encoded by Aliivibrio_sp._A20_bc64__testmultiplegenomes.RAST.CDS.2259.
- GTP + Adenosyl cobinamide => GDP + H+ + Adenosyl cobinamide phosphate in the cytosol_0. rxn04413 (EC 2.7.1.156), encoded by Aliivibrio_sp._A20_bc64__testmultiplegenomes.RAST.CDS.2259.
- 2 5-Aminolevulinate => 2 H2O + H+ + Porphobilinogen in the cytosol_0. 5 aminolevulinate hydro lyase adding 5 aminolevulinate and cyclizing porphobilinogen forming (EC 4.2.1.24), encoded by Aliivibrio_sp._A20_bc64__testmultiplegenomes.RAST.CDS.670.
- H2O + 4 Porphobilinogen => 4 NH3 + Hydroxymethylbilane in the cytosol_0. porphobilinogen 4 2 carboxyethyl 3 carboxymethylpyrrol 2 ylmethyltransferase hydrolysing (EC 2.5.1.61, 4.3.1.8), encoded by Aliivibrio_sp._A20_bc64__testmultiplegenomes.RAST.CDS.658.
- Hydroxymethylbilane <=> H2O + UroporphyrinogenIII in the cytosol_0. Hydroxymethylbilane hydro-lyase(cyclizing) (EC 4.2.1.75), encoded by Aliivibrio_sp._A20_bc64__testmultiplegenomes.RAST.CDS.659.
- 4 H+ + UroporphyrinogenIII => 4 CO2 + CoproporphyrinogenIII in the cytosol_0. Uroporphyrinogen-III carboxy-lyase (EC 4.1.1.37), encoded by Aliivibrio_sp._A20_bc64__testmultiplegenomes.RAST.CDS.887.
- 2 S-Adenosyl-L-methionine + CoproporphyrinogenIII => 2 CO2 + 2 L-Methionine + ProtoporphyrinogenIX + 2 5'-Deoxyadenosine in the cytosol_0. coproporphyrinogen III S adenosyl L methionine oxidoreductasedecarboxylating (EC 1.3.98.3, 1.3.99.22), encoded by Aliivibrio_sp._A20_bc64__testmultiplegenomes.RAST.CDS.645.
- O2 + 2 H+ + CoproporphyrinogenIII => 2 H2O + 2 CO2 + ProtoporphyrinogenIX in the cytosol_0. Coproporphyrinogen:oxygen oxidoreductase(decarboxylating) (EC 1.3.3.3), encoded by Aliivibrio_sp._A20_bc64__testmultiplegenomes.RAST.CDS.3601.
- NAD + Precorrin 2 <=> NADH + 2 H+ + Sirohydrochlorin in the cytosol_0. S-Adenosyl-L-methionine:uroporphyrin-III C-methyltransferase (EC 1.3.1.76), encoded by Aliivibrio_sp._A20_bc64__testmultiplegenomes.RAST.CDS.1779.
- 2 H+ + Siroheme <=> Sirohydrochlorin + Fe2+ in the cytosol_0. S-Adenosyl-L-methionine:uroporphyrin-III C-methyltransferase (EC 4.99.1.4), encoded by Aliivibrio_sp._A20_bc64__testmultiplegenomes.RAST.CDS.1779.
- Protoporphyrin + Fe2+ <=> Heme + 2 H+ in the cytosol_0. protoheme ferro lyase protoporphyrin forming (EC 4.99.1.1), encoded by Aliivibrio_sp._A20_bc64__testmultiplegenomes.RAST.CDS.2629.
- 5-Aminolevulinate <=> L-Glutamate1-semialdehyde in the cytosol_0. (S)-4-Amino-5-oxopentanoate 4,5-aminomutase (EC 5.4.3.8), encoded by Aliivibrio_sp._A20_bc64__testmultiplegenomes.RAST.CDS.281.
- ATP + H+ + Cobinamide => Triphosphate + Adenosyl cobinamide in the cytosol_0. ATP:cobinamide Cobeta-adenosyltransferase (EC 2.5.1.17), encoded by Aliivibrio_sp._A20_bc64__testmultiplegenomes.RAST.CDS.2987 or (Aliivibrio_sp._A20_bc64__testmultiplegenomes.RAST.CDS.1552 or Aliivibrio_sp._A20_bc64__testmultiplegenomes.RAST.CDS.2842).
- ATP + Cbl => Calomide + Triphosphate in the cytosol_0. ATP:cob(I)alamin Co-beta-adenosyltransferase (EC 2.5.1.17), encoded by Aliivibrio_sp._A20_bc64__testmultiplegenomes.RAST.CDS.2987 or (Aliivibrio_sp._A20_bc64__testmultiplegenomes.RAST.CDS.2842 or Aliivibrio_sp._A20_bc64__testmultiplegenomes.RAST.CDS.1552).
- Dimethylbenzimidazole + Nicotinate ribonucleotide => H+ + Niacin + alpha-Ribazole 5'-phosphate in the cytosol_0. Nicotinate nucleotide dimethylbenzimidazole phospho D ribosyltransferase (EC 2.4.2.21), encoded by unknown gene.
- H2O + alpha-Ribazole 5'-phosphate => alpha-Ribazole + Phosphate in the cytosol_0. alpha-ribazole 5-phosphate phosphatase (EC 3.1.3.73), encoded by unknown gene.